EMBL GEMs Alcanivorax borkumensis SK2: Lipopolysaccharide Biosynthesis / Recycling
Organism: Alcanivorax borkumensis SK2
38 reactions and 21 genes.
The model file names no subsystems; reactions are grouped by the subsystem or pathway that their identifiers have in BiGG, VMH, KEGG or MetaCyc, so a group may be only a fragment of its pathway.

1. 3-deoxy -D-manno-octulosonic -acid 8-phosphate synthase, EC 2.5.1.55
   D-Arabinose 5-phosphate + H2O + Phosphoenolpyruvate → 3-Deoxy-D-manno-octulosonate 8-phosphate + Phosphate  (cytosol)
   Genes: WP_011588446.1

2. 3-deoxy-manno-octulosonate-8-phosphatase, EC 3.1.3.45
   H2O + 3-Deoxy-D-manno-octulosonate 8-phosphate → 3-Deoxy-D-manno-2-octulosonate + Phosphate  (cytosol)
   Genes: WP_011587842.1

3. 3-deoxy-manno-octulosonate cytidylyltransferase, EC 2.7.7.38
   CTP + 3-Deoxy-D-manno-2-octulosonate → CMP-3-deoxy-D-manno-octulosonate + Diphosphate  (cytosol)
   Genes: WP_011588341.1

4. 3-deoxy-D-manno-octulosonic acid transferase, EC 2.4.99.12
   CMP-3-deoxy-D-manno-octulosonate + 2,3,2'3'-Tetrakis(beta-hydroxymyristoyl)-D-glucosaminyl-1,6-beta-D-glucosamine 1,4'-bisphosphate → CMP + H+ + KDO-lipid IV(A)  (cytosol)
   Genes: WP_011589773.1

5. 3-deoxy-D-manno-octulosonic acid transferase, EC 2.4.99.13
   CMP-3-deoxy-D-manno-octulosonate + KDO-lipid IV(A) → CMP + H+ + KDO(2)-lipid IV(A)  (cytosol)
   Genes: WP_011589773.1

6. Endotoxin Synthesis (lauroyl transferase), EC 2.3.1.241
   Dodecanoyl-ACP (n-C12:0ACP) + KDO(2)-lipid IV(A) → Acyl carrier protein + KDO(2)-lipid IV(A) with laurate  (cytosol)
   Genes: WP_011589566.1

7. UDP-N-acetylglucosamine acyltransferase, EC 2.3.1.129
   (R)-3-Hydroxytetradecanoyl-[acyl-carrier protein] + UDP-N-acetyl-D-glucosamine ⇌ Acyl carrier protein + UDP-3-O-(3-hydroxytetradecanoyl)-N-acetylglucosamine  (cytosol)
   Genes: WP_011588438.1 or (WP_007149764.1 and WP_011588438.1)

8. UDP-3-O-acetylglucosamine deacetylase, EC 3.5.1.108
   H2O + UDP-3-O-(3-hydroxytetradecanoyl)-N-acetylglucosamine → Acetate + UDP-3-O-(3-hydroxytetradecanoyl)-D-glucosamine  (cytosol)
   Genes: WP_011587889.1

9. UDP-3-O-(3-hydroxymyristoyl)glucosamine acyltransferase, EC 2.3.1.191
   (R)-3-Hydroxytetradecanoyl-[acyl-carrier protein] + UDP-3-O-(3-hydroxytetradecanoyl)-D-glucosamine → Acyl carrier protein + H+ + UDP-2,3-bis(3-hydroxytetradecanoyl)glucosamine  (cytosol)
   Genes: WP_011588436.1

10. Lipid A disaccaride synthase, EC 2.4.1.182
   2,3-Bis(3-hydroxytetradecanoyl)-beta-D-glucosaminyl 1-phosphate + UDP-2,3-bis(3-hydroxytetradecanoyl)glucosamine → H+ + Lipid A Disaccharide + UDP  (cytosol)
   Genes: WP_011588439.1

11. Tetraacyldisaccharide 4'kinase, EC 2.7.1.130
   ATP + Lipid A Disaccharide → ADP + H+ + 2,3,2'3'-Tetrakis(beta-hydroxymyristoyl)-D-glucosaminyl-1,6-beta-D-glucosamine 1,4'-bisphosphate  (cytosol)
   Genes: WP_011588340.1

12. UDP-sugar hydrolase, EC 3.6.1.54
   H2O + UDP-2,3-bis(3-hydroxytetradecanoyl)glucosamine → 2 H+ + 2,3-Bis(3-hydroxytetradecanoyl)-beta-D-glucosaminyl 1-phosphate + UMP  (cytosol)
   Genes: WP_011588487.1

13. Endotoxin Synthesis (myristoyl transferase), EC 2.3.1.243
   KDO(2)-lipid IV(A) with laurate + Myristoyl-ACP (n-C14:0ACP) → Acyl carrier protein + KDO(2)-lipid (A)  (cytosol)

14. Heptosyltransferase I (LPS core synthesis), EC 2.4
   ADP-L-glycero-D-manno-heptose + KDO(2)-lipid (A) → ADP + H+ + Heptosyl-kdo2-lipidA  (cytosol)
   Genes: WP_011589491.1 or WP_011589572.1

15. Heptosyltransferase II (LPS core synthesis), EC 2
   ADP-L-glycero-D-manno-heptose + Heptosyl-kdo2-lipidA → ADP + H+ + Heptosyl-heptosyl-kdo2-lipidA  (cytosol)
   Genes: WP_011589491.1 or WP_011589574.1

16. LPS heptose kinase I (LPS core synthesis)
   ATP + Heptosyl-heptosyl-kdo2-lipidA → ADP + H+ + Phospho-heptosyl-heptosyl-kdo2-lipidA  (cytosol)
   Genes: WP_011589570.1

17. Heptosyltransferase III (LPS core synthesis)
   ADP-L-glycero-D-manno-heptose + Phospho-heptosyl-heptosyl-kdo2-lipidA → ADP + H+ + Heptosyl-phospho-heptosyl-heptosyl-kdo2-lipidA  (cytosol)
   Genes: WP_011589491.1

18. LPS heptose kinase II (LPS core synthesis)
   ATP + Heptosyl-phospho-heptosyl-heptosyl-kdo2-lipidA → ADP + H+ + Phospho-heptosyl-phospho-heptosyl-heptosyl-kdo2-lipidA  (cytosol)

19. 3-deoxy-D-manno-octulosonic acid transferase III (LPS core biosynthesis)
   CMP-3-deoxy-D-manno-octulosonate + Phospho-heptosyl-phospho-heptosyl-heptosyl-kdo2-lipidA → CMP + H+ + Kdo-phospho-heptosyl-phospho-heptosyl-heptosyl-kdo2-lipidA  (cytosol)

20. Rhamnosyltransferase I (LPS core biosynthesis)
   DTDP-L-rhamnose + Kdo-phospho-heptosyl-phospho-heptosyl-heptosyl-kdo2-lipidA → DTDP + H+ + Inner core oligosaccharide lipid A (E coli)  (cytosol)

21. Glucosyltransferase I (LPS core synthesis)
   Inner core oligosaccharide lipid A (E coli) + UDPglucose → Glucosyl-inner core oligosaccharide lipid A + H+ + UDP  (cytosol)
   Genes: WP_011589571.1

22. Galactosyltransferase I (LPS core synthesis)
   Glucosyl-inner core oligosaccharide lipid A + UDPglucose → Galactosyl-glucosyl-inner core oligosaccharide lipid A + H+ + UDP  (cytosol)

23. Glucosyltransferase II (LPS core synthesis)
   Galactosyl-glucosyl-inner core oligosaccharide lipid A + UDPglucose → Glucosyl-galactosyl-glucosyl-inner core oligosaccharide lipid A + H+ + UDP  (cytosol)

24. Glucosyltransferase III (LPS core synthesis)
   Glucosyl-galactosyl-glucosyl-inner core oligosaccharide lipid A + UDPglucose → Glucosyl-glucosyl-galactosyl-glucosyl-inner core oligosaccharide lipid A + H+ + UDP  (cytosol)

25. Heptosyltransferase IV (LPS core synthesis), EC 2.4.1.56
   ADP-L-glycero-D-manno-heptose + Glucosyl-glucosyl-galactosyl-glucosyl-inner core oligosaccharide lipid A → ADP + Core oligosaccharide lipid A + H+  (cytosol)

26. Core oligosaccharide lipid A transport via ABC system (periplasm)
   ATP [cytosol] + Core oligosaccharide lipid A [cytosol] + H2O [cytosol] → ADP [cytosol] + H+ [cytosol] + Phosphate [cytosol] + Core oligosaccharide lipid A [periplasm]
   Genes: WP_011588339.1

27. Core oligosaccharide lipid A transport via vector (periplasm to extracellular)
   Core oligosaccharide lipid A [periplasm] → Core oligosaccharide lipid A [extracellular space]

28. Lipid A transport via ABC system (periplasm)
   ATP [cytosol] + H2O [cytosol] + KDO(2)-lipid (A) [cytosol] → ADP [cytosol] + H+ [cytosol] + Phosphate [cytosol] + KDO(2)-lipid (A) [periplasm]
   Genes: WP_011588339.1

29. Lipid A transport via vector (periplasm to extracellular)
   KDO(2)-lipid (A) [periplasm] → KDO(2)-lipid (A) [extracellular space]

30. Endotoxin Synthesis (palmitoleoyl ACP)
   Cis-hexadec-9-enoyl-[acyl-carrier protein] (n-C16:1) + KDO(2)-lipid IV(A) → Acyl carrier protein + KDO(2)-lipid IV(A) with palmitoleoyl  (cytosol)
   Genes: WP_011588485.1 or WP_011589566.1

31. Endotoxin Synthesis (myristoyl transferase)
   KDO(2)-lipid IV(A) with palmitoleoyl + Myristoyl-ACP (n-C14:0ACP) → Acyl carrier protein + Cold adapted KDO(2)-lipid (A)  (cytosol)

32. Lipid (cold) A transport via ABC system (periplasm)
   ATP [cytosol] + H2O [cytosol] + Cold adapted KDO(2)-lipid (A) [cytosol] → ADP [cytosol] + H+ [cytosol] + Phosphate [cytosol] + Cold adapted KDO(2)-lipid (A) [periplasm]
   Genes: WP_011588339.1

33. Cold lipid A transport via vector (periplasm to extracellular)
   Cold adapted KDO(2)-lipid (A) [periplasm] → Cold adapted KDO(2)-lipid (A) [extracellular space]

34. Sedoheptulose 7-phosphate isomerase, EC 5.3.1.28
   Sedoheptulose 7-phosphate → D-Glycero-D-manno-heptose 7-phosphate  (cytosol)
   Genes: WP_011587870.1

35. D-glycero-D-manno-heptose 7-phosphate kinase
   ATP + D-Glycero-D-manno-heptose 7-phosphate → ADP + D-Glycero-D-manno-heptose 1,7-bisphosphate + H+  (cytosol)
   Genes: WP_011589564.1

36. D-glycero-D-manno-heptose 1,7-bisphosphate phosphatase
   D-Glycero-D-manno-heptose 1,7-bisphosphate + H2O → D-Glycero-D-manno-heptose 1-phosphate + Phosphate  (cytosol)

37. D-glycero-D-manno-hepose 1-phosphate adenyltransferase, EC 2.7.7.70
   ATP + D-Glycero-D-manno-heptose 1-phosphate + H+ → ADP-D-glycero-D-manno-heptose + Diphosphate  (cytosol)
   Genes: WP_011589564.1

38. ADP-D-glycero-D-manno-heptose epimerase, EC 5.1.3.20
   ADP-D-glycero-D-manno-heptose → ADP-L-glycero-D-manno-heptose  (cytosol)

Genes: WP_011588339.1, WP_011589566.1, WP_011588485.1, WP_011589571.1, WP_011589564.1, WP_011589570.1, WP_011589491.1, WP_011589572.1, WP_011589574.1, WP_011588341.1, WP_011587842.1, WP_011588446.1, WP_011588439.1, WP_011589773.1, WP_011587870.1, WP_011588340.1, WP_011588436.1, WP_011588438.1, WP_007149764.1, WP_011587889.1, WP_011588487.1